Propanoate metabolism in Naumovozyma castellii
Subsystem of ecModel (Yeast-Species-GEMs, ec_Naumovozyma_castellii_GEM), a genome-scale metabolic model of Naumovozyma castellii. It holds 29 reactions and 22 genes.

reaction | equation | compartment | EC | gene rule | PMID
4-aminobutyrate transaminase | 2-oxoglutarate + gamma-aminobutyrate => L-glutamate + succinic semialdehyde | cytoplasm | 2.6.1.19 | UGA1 | -
acetyl-CoA synthetase nuclear | acetate + ATP + CoA => acetyl-CoA + AMP + diphosphate | nucleus | 6.2.1.1 | ACS2 | -
L-lactaldehyde:NADP+ 1-oxidoreductase | H+ + methylglyoxal + NADPH => (S)-lactaldehyde + NADP(+) | cytoplasm | 1.1.1.-, 1.1.1.21, 1.1.1.265, 1.1.1.283 | GRE3 or GRE2 | -
acetyl-CoA synthetase (No1) | acetate + ATP + CoA + 4.1708e-06 prot_G0VBT2 => acetyl-CoA + AMP + diphosphate | cytoplasm | - | NCAS0B03240 | -
acetyl-CoA C-acetyltransferase | 2 acetyl-CoA => acetoacetyl-CoA + CoA | cytoplasm | 2.3.1.9 | ERG10 | -
acetyl-CoA C-acetyltransferase (reversible) | acetoacetyl-CoA + CoA => 2 acetyl-CoA | cytoplasm | 2.3.1.9 | ERG10 | -
acetyl-CoA carboxylase, reaction | acetyl-CoA + ATP + bicarbonate => ADP + H+ + malonyl-CoA + phosphate | cytoplasm | 6.3.4.14 | BPL1 and NCAS0D04380 | -
acetyl-CoA synthetase (No1) | acetate [mitochondrion] + ATP [mitochondrion] + CoA [mitochondrion] + 4.1708e-06 prot_G0VBT2 [cytoplasm] => acetyl-CoA [mitochondrion] + AMP [mitochondrion] + diphosphate [mitochondrion] | several | - | NCAS0B03240 | -
acetyl-CoA C-acetyltransferase | 2 acetyl-CoA => acetoacetyl-CoA + CoA | mitochondrion | 2.3.1.9 | ERG10 | -
acetyl-CoA C-acetyltransferase (reversible) | acetoacetyl-CoA + CoA => 2 acetyl-CoA | mitochondrion | 2.3.1.9 | ERG10 | -
acetyl-Coa carboxylase | acetyl-CoA + ATP + bicarbonate => ADP + H+ + malonyl-CoA + phosphate | mitochondrion | 6.3.4.14, 6.4.1.2 | HFA1 | -
glycine cleavage system (No1) | L-glycine [mitochondrion] + NAD [mitochondrion] + THF [mitochondrion] + 3.0899e-07 prot_G0V763 [cytoplasm] + 3.0899e-07 prot_G0V801 [cytoplasm] + 3.0899e-07 prot_G0VEH3 [cytoplasm] + 3.0899e-07 prot_G0VKJ3 [cytoplasm] => 5,10-methylenetetrahydrofolate [mitochondrion] + ammonium [mitochondrion] + CO2 [mitochondrion] + NADH [mitochondrion] | several | - | GCV3 and GCV1 and NCAS0J00500 and GCV2 | -
pyruvate dehydrogenase (No1) | CoA [mitochondrion] + NAD [mitochondrion] + pyruvate [mitochondrion] + 3.9739e-06 prot_G0VKJ3 [cytoplasm] + 3.9739e-06 prot_G0V725 [cytoplasm] + 3.9739e-06 prot_G0V9G1 [cytoplasm] + 3.9739e-06 prot_G0VIE2 [cytoplasm] + 3.9739e-06 prot_G0VIX5 [cytoplasm] => acetyl-CoA [mitochondrion] + CO2 [mitochondrion] + NADH [mitochondrion] | several | - | PDB1 and PDA1 and NCAS0J00500 and PDX1 and LAT1 | -
tetrahydrofolate aminomethyltransferase (No1) | 5,10-methenyl-THF [mitochondrion] + H2O [mitochondrion] + 3.0899e-07 prot_G0V763 [cytoplasm] + 3.0899e-07 prot_G0V801 [cytoplasm] + 3.0899e-07 prot_G0VEH3 [cytoplasm] + 3.0899e-07 prot_G0VKJ3 [cytoplasm] => 5-formyltetrahydrofolic acid [mitochondrion] + H+ [mitochondrion] | several | - | GCV3 and GCV1 and NCAS0J00500 and GCV2 | -
aconitase | 2-methylcitrate => (2S,3R)-3-hydroxybutane-1,2,3-tricarboxylic acid | mitochondrion | 4.2.1.79 | PDH1 | -
aconitase (reversible) | (2S,3R)-3-hydroxybutane-1,2,3-tricarboxylic acid => 2-methylcitrate | mitochondrion | 4.2.1.79 | PDH1 | -
glycine-cleavage complex (lipoamide) (No1) | H+ [mitochondrion] + L-glycine [mitochondrion] + lipoamide [mitochondrion] + 4.2801e-07 prot_G0V763 [cytoplasm] + 4.2801e-07 prot_G0V801 [cytoplasm] + 4.2801e-07 prot_G0VEH3 [cytoplasm] + 4.2801e-07 prot_G0VKJ3 [cytoplasm] => CO2 [mitochondrion] + S(8)-aminomethyldihydrolipoamide [mitochondrion] | several | - | GCV3 and GCV1 and NCAS0J00500 and GCV2 | -
glycine-cleavage system (lipoamide) (No1) | S(8)-aminomethyldihydrolipoamide [mitochondrion] + THF [mitochondrion] + 3.0899e-07 prot_G0V763 [cytoplasm] + 3.0899e-07 prot_G0V801 [cytoplasm] + 3.0899e-07 prot_G0VEH3 [cytoplasm] + 3.0899e-07 prot_G0VKJ3 [cytoplasm] => 5,10-methylenetetrahydrofolate [mitochondrion] + ammonium [mitochondrion] + dihydrolipoamide [mitochondrion] | several | - | GCV3 and GCV1 and NCAS0J00500 and GCV2 | -
glycine-cleavage complex (lipoamide) (arm) | dihydrolipoamide + NAD => pmet_r_0505 | mitochondrion | - | (GCV3 and GCV1 and NCAS0J00500 and GCV2) or (KGD2 and NCAS0J00500 and KGD1) | -
glycine-cleavage complex (lipoamide) (No1) | 3.0899e-07 prot_G0V763 [cytoplasm] + 3.0899e-07 prot_G0V801 [cytoplasm] + 3.0899e-07 prot_G0VEH3 [cytoplasm] + 3.0899e-07 prot_G0VKJ3 [cytoplasm] + pmet_r_0505 [mitochondrion] => H+ [mitochondrion] + lipoamide [mitochondrion] + NADH [mitochondrion] | several | - | GCV3 and GCV1 and NCAS0J00500 and GCV2 | -
oxoglutarate dehydrogenase (lipoamide) (No1) | 2-oxoglutarate [mitochondrion] + H+ [mitochondrion] + lipoamide [mitochondrion] + 4.2801e-07 prot_G0VKJ3 [cytoplasm] + 4.2801e-07 prot_G0V9W9 [cytoplasm] + 4.2801e-07 prot_G0VBW9 [cytoplasm] => CO2 [mitochondrion] + S(8)-succinyldihydrolipoamide [mitochondrion] | several | - | KGD2 and NCAS0J00500 and KGD1 | -
oxoglutarate dehydrogenase (dihydrolipoamide S-succinyltransferase) (No1) | CoA [mitochondrion] + S(8)-succinyldihydrolipoamide [mitochondrion] + 3.0899e-07 prot_G0VKJ3 [cytoplasm] + 3.0899e-07 prot_G0V9W9 [cytoplasm] + 3.0899e-07 prot_G0VBW9 [cytoplasm] => dihydrolipoamide [mitochondrion] + succinyl-CoA [mitochondrion] | several | - | KGD2 and NCAS0J00500 and KGD1 | -
succinate-CoA ligase (ADP-forming) (No1) | ADP [mitochondrion] + phosphate [mitochondrion] + succinyl-CoA [mitochondrion] + 1.382e-06 prot_G0VG31 [cytoplasm] + 1.382e-06 prot_G0VJ61 [cytoplasm] => ATP [mitochondrion] + CoA [mitochondrion] + succinate [mitochondrion] | several | - | LSC2 and LSC1 | -
glycine-cleavage complex (lipoamide) (No2) | 3.0899e-07 prot_G0VKJ3 [cytoplasm] + pmet_r_0505 [mitochondrion] + 3.0899e-07 prot_G0V9W9 [cytoplasm] + 3.0899e-07 prot_G0VBW9 [cytoplasm] => H+ [mitochondrion] + lipoamide [mitochondrion] + NADH [mitochondrion] | several | - | KGD2 and NCAS0J00500 and KGD1 | -
glycine-cleavage complex (lipoylprotein) (No1) | H+ [mitochondrion] + L-glycine [mitochondrion] + lipoylprotein [mitochondrion] + 3.0899e-07 prot_G0V763 [cytoplasm] + 3.0899e-07 prot_G0V801 [cytoplasm] + 3.0899e-07 prot_G0VEH3 [cytoplasm] + 3.0899e-07 prot_G0VKJ3 [cytoplasm] => CO2 [mitochondrion] + S(8)-aminomethyldihydrolipoylprotein [mitochondrion] | several | - | GCV3 and GCV1 and NCAS0J00500 and GCV2 | -
glycine-cleavage complex (lipoylprotein) (No1) | S(8)-aminomethyldihydrolipoylprotein [mitochondrion] + THF [mitochondrion] + 3.0899e-07 prot_G0V763 [cytoplasm] + 3.0899e-07 prot_G0V801 [cytoplasm] + 3.0899e-07 prot_G0VEH3 [cytoplasm] + 3.0899e-07 prot_G0VKJ3 [cytoplasm] => 5,10-methylenetetrahydrofolate [mitochondrion] + ammonium [mitochondrion] + dihydrolipoylprotein [mitochondrion] | several | - | GCV3 and GCV1 and NCAS0J00500 and GCV2 | -
glycine-cleavage complex (lipoylprotein) (No1) | dihydrolipoylprotein [mitochondrion] + NAD [mitochondrion] + 3.0899e-07 prot_G0V763 [cytoplasm] + 3.0899e-07 prot_G0V801 [cytoplasm] + 3.0899e-07 prot_G0VEH3 [cytoplasm] + 3.0899e-07 prot_G0VKJ3 [cytoplasm] => H+ [mitochondrion] + lipoylprotein [mitochondrion] + NADH [mitochondrion] | several | - | GCV3 and GCV1 and NCAS0J00500 and GCV2 | -
itaconate-CoA ligase (ADP-forming) (No1) | ATP [mitochondrion] + CoA [mitochondrion] + itaconate [mitochondrion] + 4.7241e-06 prot_G0VG31 [cytoplasm] + 4.7241e-06 prot_G0VJ61 [cytoplasm] => ADP [mitochondrion] + itaconyl-CoA [mitochondrion] + phosphate [mitochondrion] | several | - | LSC2 and LSC1 | -
itaconate-CoA ligase (ADP-forming) (reversible) (No1) | ADP [mitochondrion] + itaconyl-CoA [mitochondrion] + phosphate [mitochondrion] + 1.2626e-05 prot_G0VG31 [cytoplasm] + 1.2626e-05 prot_G0VJ61 [cytoplasm] => ATP [mitochondrion] + CoA [mitochondrion] + itaconate [mitochondrion] | several | - | LSC2 and LSC1 | -

Genes: UGA1, ERG10, HFA1, BPL1, NCAS0D04380, ACS2, PDH1, GRE3, GRE2, NCAS0B03240, GCV3, GCV1, NCAS0J00500, GCV2, KGD2, KGD1, LSC2, LSC1, PDB1, PDA1, PDX1, LAT1